# RNA processing > pre-RNA splicing > U2-type-intron-specific major spliceosome > U1 small nuclear ribonucleoprotein particle (snRNP) > protein factor (U1A)

Organism: Lotus japonicus
Source: MapMan bin assignment (MapMan store resource 543)

Genes assigned to this bin (1):
- lotjagi1g1v0764200

Identifier: 16.1.1.1.2
Parent bin: RNA processing > pre-RNA splicing > U2-type-intron-specific major spliceosome > U1 small nuclear ribonucleoprotein particle (snRNP)
